L-cysteine biosynthesis in Malaciobacter pacificus

Class: Amino-acid biosynthesis. Proteins placed by automatic annotation (unreviewed entries).

Sub-pathway: L-cysteine from L-serine
Step 2 of 2: cysteine synthase (EC 2.5.1.47). Genes: cysK (APAC_2593, A0A5C2HFM1)
  O-acetyl-L-serine + hydrogen sulfide = L-cysteine + acetate [RHEA:14829]
